Organism: Micromonospora avicenniae. Proteins placed by automatic annotation (unreviewed entries).

Member: 5-amino-6-(D-ribitylamino)uracil--L-tyrosine 4-hydroxyphenyl transferase (EC 2.5.1.147); 7,8-didemethyl-8-hydroxy-5-deazariboflavin synthase (EC 4.3.1.32). Genes: SAMN05444858_109186 (A0A1N7ALP3)
  5-amino-6-(D-ribitylamino)uracil + L-tyrosine + S-adenosyl-L-methionine = 5-amino-5-(4-hydroxybenzyl)-6-(D-ribitylimino)-5,6-dihydrouracil + 2-iminoacetate + 5'-deoxyadenosine + L-methionine + H(+) [RHEA:55200]
  5-amino-5-(4-hydroxybenzyl)-6-(D-ribitylimino)-5,6-dihydrouracil + S-adenosyl-L-methionine = 7,8-didemethyl-8-hydroxy-5-deazariboflavin + 5'-deoxyadenosine + L-methionine + NH4(+) + H(+) [RHEA:55204]

Pathway: coenzyme F0 biosynthesis (cofactor biosynthesis) in Micromonospora avicenniae.
